A KEGG organism pathway
Organism: Desulfurispirillum indicum (Prokaryotes > Bacteria > Chrysiogenota > Desulfurispirillum)
Projected from a reference pathway through KEGG orthologs, so not all of it need apply to this organism.
Only part of this genome's gene assignments is listed here.

## Reactions
UDP-3-O-(3-hydroxytetradecanoyl)-N-acetylglucosamine => UDP-3-O-(3-hydroxytetradecanoyl)-D-glucosamine. UDP-3-O-(3-hydroxytetradecanoyl)-N-acetylglucosamine + H2O <=> UDP-3-O-(3-hydroxytetradecanoyl)-D-glucosamine + Acetate (R04587, EC 3.5.1.108). Catalysed by UDP-3-O-[3-hydroxymyristoyl] N-acetylglucosamine deacetylase: Selin_1667.
UDP-2,3-bis(3-hydroxytetradecanoyl)glucosamine + Lipid X => Lipid A disaccharide. UDP-2,3-bis(3-hydroxytetradecanoyl)glucosamine + Lipid X <=> UDP + Lipid A disaccharide (R04606, EC 2.4.1.182). Catalysed by lipid-A-disaccharide synthase: Selin_1080.
KDO2-lipid IVA => Lauroyl-KDO2-lipid IV(A). Dodecanoyl-[acyl-carrier protein] + KDO2-lipid IVA <=> Lauroyl-KDO2-lipid IV(A) + Acyl-carrier protein (R05146, EC 2.3.1.241). Catalysed by Kdo2-lipid IVA lauroyltransferase/acyltransferase: Selin_1022.
Octadecanoyl-[acyl-carrier protein] + H. pylori KDO2-lipid IVA <=> Stearoyl-KDO2-lipid IVA + Acyl-carrier protein (R12193, EC 2.3.1.-). Catalysed by Kdo2-lipid IVA lauroyltransferase/acyltransferase: Selin_1022.

## Other genes on the map
Selin_0540: glycosyl transferase family 9 [K02843; EC 2.4.99.24]
Selin_0541: glycosyl transferase family 9 [K02843; EC 2.4.99.24]

This pathway is Lipopolysaccharide biosynthesis - Desulfurispirillum indicum.
KEGG pathway din00540
Class: Metabolism > Glycan biosynthesis and metabolism
